# RNA biosynthesis > DNA-dependent RNA polymerase (Pol) complexes > Pol IV catalytic components > subunit 2

Organism: Petunia axillaris
Source: MapMan bin assignment (PLAZA 5.0)

Genes assigned to this bin (1):
- Peaxi162Scf00408g00711

Identifier: 15.1.4.2
Parent bin: RNA biosynthesis > DNA-dependent RNA polymerase (Pol) complexes > Pol IV catalytic components
